MapMan bin: Chromatin organisation > nucleosome remodeling > SWI/SNF chromatin remodeling complexes > BAF-type modules > component BRD
Species: Medicago truncatula
Database: MapMan bin assignment (PLAZA 5.0)
Identifier: 12.4.1.2.2
Parent bin: Chromatin organisation > nucleosome remodeling > SWI/SNF chromatin remodeling complexes > BAF-type modules

Genes assigned to this bin (3):
- Medtr3g052530
- Medtr3g115560
- Medtr5g093070
